One subsystem of Hypericibacter-adhaerens (paromita98/RECONSTRUCTION-OF-GENOME-SCALE-METABOLIC-MODEL), a genome-scale metabolic model of Hypericibacter adhaerens: 8 reactions and 38 genes.

1. L-lysine carboxy-lyase (cadaverine-forming), EC 4.1.1.18
   H+ + L-Lysine => CO2 + Cadaverine  (cytosol)

2. 3-aminopropanal:NAD+ oxidoreductase, EC 1.2.1.5
   2 H+ + NADH + beta-Alanine <=> H2O + NAD + 3-Aminopropanal  (cytosol)
   Genes: NZ_CP042582_1_1089426_1090826 or NZ_CP042582_1_1453657_1452206 or NZ_CP042582_1_1991479_1992948 or NZ_CP042582_1_2425901_2427379 or NZ_CP042582_1_2951513_2950020 or NZ_CP042582_1_2965602_2967047 or NZ_CP042582_1_3060313_3058838 or NZ_CP042582_1_3361473_3360076 or NZ_CP042582_1_4032050_4030602 or NZ_CP042582_1_4076537_4075089 or NZ_CP042582_1_5062101_5063570 or NZ_CP042582_1_5118402_5119871 or NZ_CP042582_1_5355824_5357293 or NZ_CP042582_1_714560_713142 or NZ_CP042582_1_716219_714801 or NZ_CP042582_1_722167_720719 or NZ_CP042582_1_957101_958552

3. putrescine:2-oxoglutarate aminotransferase, EC 2.6.1.82
   Putrescine + 2-Oxoglutarate => L-Glutamate + 4-Aminobutanal  (cytosol)
   Genes: NZ_CP042582_1_681315_682445

4. 5-Aminopentanoate:2-oxoglutarate aminotransferase, EC 2.6.1.48
   2-Oxoglutarate + 5-Aminopentanoate <=> L-Glutamate + 5-Oxopentanoate  (cytosol)
   Genes: NZ_CP042582_1_4076895_4078169

5. glutarate-semialdehyde:NAD+ oxidoreductase, EC 1.2.1.20
   H2O + NAD + 5-Oxopentanoate <=> 2 H+ + NADH + Glutarate  (cytosol)
   Genes: NZ_CP042582_1_1089426_1090826 or NZ_CP042582_1_1453657_1452206 or NZ_CP042582_1_1532185_1530797 or NZ_CP042582_1_1793949_1795343 or NZ_CP042582_1_1991446_1992924 or NZ_CP042582_1_2425856_2427349 or NZ_CP042582_1_2951546_2950020 or NZ_CP042582_1_2965782_2967065 or NZ_CP042582_1_3060313_3058838 or NZ_CP042582_1_3361461_3360064 or NZ_CP042582_1_4032014_4030614 or NZ_CP042582_1_4076552_4075080 or NZ_CP042582_1_4664108_4662582 or NZ_CP042582_1_5062143_5063585 or NZ_CP042582_1_5118414_5119880 or NZ_CP042582_1_5321976_5320555 or NZ_CP042582_1_5355824_5357293 or NZ_CP042582_1_714560_713142 or NZ_CP042582_1_716219_714801 or NZ_CP042582_1_722218_720725 or NZ_CP042582_1_957143_958567

6. 4-aminobutanal:NAD+ 1-oxidoreductase, EC 1.2.1.3, 1.1.1.70
   H2O + NAD + 4-Aminobutanal => 2 H+ + NADH + GABA  (cytosol)
   Genes: NZ_CP042582_1_1089426_1090826 or NZ_CP042582_1_1453657_1452206 or NZ_CP042582_1_1991488_1992942 or NZ_CP042582_1_2425901_2427379 or NZ_CP042582_1_2951513_2950020 or NZ_CP042582_1_2965602_2967047 or NZ_CP042582_1_3060313_3058838 or NZ_CP042582_1_3361467_3360052 or NZ_CP042582_1_4032050_4030602 or NZ_CP042582_1_4076537_4075089 or NZ_CP042582_1_5062143_5063585 or NZ_CP042582_1_5118402_5119871 or NZ_CP042582_1_5355824_5357293 or NZ_CP042582_1_714560_713142 or NZ_CP042582_1_716219_714801 or NZ_CP042582_1_722173_720722 or NZ_CP042582_1_957143_958567

7. rxn05118, EC 2.6.1.82
   4-Aminobutanal <=> H2O + 1-Pyrroline  (cytosol)
   Genes: NZ_CP042582_1_681315_682445

8. 1-pyrroline dehydrogenase, EC 1.2.1.19, 1.5.1.35
   2 H2O + NAD + 1-Pyrroline => 2 H+ + NADH + GABA  (cytosol)
   Genes: NZ_CP042582_1_1089414_1090823 or NZ_CP042582_1_1991488_1992942 or NZ_CP042582_1_2425901_2427379 or NZ_CP042582_1_2951513_2950020 or NZ_CP042582_1_2965782_2967065 or NZ_CP042582_1_3361461_3360064 or NZ_CP042582_1_4076537_4075089 or NZ_CP042582_1_5062143_5063585 or NZ_CP042582_1_5118414_5119880 or NZ_CP042582_1_5355824_5357293 or NZ_CP042582_1_722173_720722 or NZ_CP042582_1_957143_958567

Subsystem: L-lysine degradation I